Lipoprotein biosynthesis (diacylglyceryl transfer) in Streptomyces formicae

Class: Protein modification. Proteins placed by automatic annotation (unreviewed entries).

Member: phosphatidylglycerol--prolipoprotein diacylglyceryl transferase (EC 2.5.1.145). Genes: lgt (KY5_2010c, A0A291Q656)
  L-cysteinyl-[prolipoprotein] + a 1,2-diacyl-sn-glycero-3-phospho-(1'-sn-glycerol) = an S-1,2-diacyl-sn-glyceryl-L-cysteinyl-[prolipoprotein] + sn-glycerol 1-phosphate + H(+) [RHEA:56712]
